Pathway: Ubiquinone and other terpenoid-quinone biosynthesis - Protaetiibacter intestinalis
KEGG pathway lyd00130
Organism: Protaetiibacter intestinalis (Prokaryotes > Bacteria > Actinomycetota > Protaetiibacter)
Derived from the reference map by orthology, which does not show that the pathway is active here.
Class: Metabolism > Metabolism of cofactors and vitamins

Ubiquinone (UQ), also called coenzyme Q, and plastoquinone (PQ) are electron carriers in oxidative phosphorylation and photosynthesis, respectively. The quinoid nucleus of ubiquinone is derived from the shikimate pathway; 4-hydroxybenzoate is directly formed from chorismate in bacteria, while it can be formed from either chorismate or tyrosine in yeast. The following biosynthesis of terpenoid moiety involves reactions of prenylation, decarboxylation, and three hydroxylations alternating with three methylations. The order of these reactions are somewhat different between bacteria and yeast. Phylloquinone (vitamin K1), menaquinone (vitamin K2), and tocopherol (vitamin E) are fat-soluble vitamins. Phylloquinone is a compound present in all photosynthetic plants serving as a cofactor for photosystem I-mediated electron transport. Menaquinone is an obligatory component of the electron-transfer pathway in bacteria.

Menaquinone biosynthesis, chorismate (+ polyprenyl-PP) => menaquinol (module M00116, partly present)
Step 1: Chorismate <=> Isochorismate (R01717, EC 5.4.4.2). Catalysed by menaquinone-specific isochorismate synthase: D7I47_07450.
Step 2: Isochorismate => 2-Succinyl-5-enolpyruvyl-6-hydroxy-3-cyclohexene-1-carboxylate. Isochorismate + 2-Oxoglutarate <=> 2-Succinyl-5-enolpyruvyl-6-hydroxy-3-cyclohexene-1-carboxylate + CO2 (R08165, EC 2.2.1.9). Catalysed by 2-succinyl-5-enolpyruvyl-6-hydroxy-3-cyclohexene-1-carboxylate synthase: menD (D7I47_07440).
Step 3: 2-Succinyl-5-enolpyruvyl-6-hydroxy-3-cyclohexene-1-carboxylate => (1R,6R)-6-Hydroxy-2-succinylcyclohexa-2,4-diene-1-carboxylate. Reaction R08166. No gene is listed for this step.
Step 4: (1R,6R)-6-Hydroxy-2-succinylcyclohexa-2,4-diene-1-carboxylate => 2-Succinylbenzoate. 2-Succinylbenzoate + H2O <=> (1R,6R)-6-Hydroxy-2-succinylcyclohexa-2,4-diene-1-carboxylate (R04031, EC 4.2.1.113). Catalysed by o-succinylbenzoate synthase: D7I47_07405.
Step 5: 2-Succinylbenzoate => 2-Succinylbenzoyl-CoA. ATP + 2-Succinylbenzoate + CoA <=> AMP + Diphosphate + 2-Succinylbenzoyl-CoA (R04030, EC 6.2.1.26). Catalysed by o-succinylbenzoate---CoA ligase: D7I47_07420.
Step 6: 2-Succinylbenzoyl-CoA <=> 1,4-Dihydroxy-2-naphthoyl-CoA. 2-Succinylbenzoyl-CoA <=> 1,4-Dihydroxy-2-naphthoyl-CoA + H2O (R07263, EC 4.1.3.36). Catalysed by naphthoate synthase: D7I47_07415.
Step 7: 1,4-Dihydroxy-2-naphthoyl-CoA => 1,4-Dihydroxy-2-naphthoate. Reaction R07262. No gene is listed for this step.
Step 8: 1,4-Dihydroxy-2-naphthoate + all-trans-Polyprenyl diphosphate => Demethylmenaquinol. all-trans-Polyprenyl diphosphate + 1,4-Dihydroxy-2-naphthoate <=> Demethylmenaquinol + Diphosphate + CO2 (R10757, EC 2.5.1.74). Catalysed by 1,4-dihydroxy-2-naphthoate polyprenyltransferase: D7I47_07425.
Step 9: Demethylmenaquinol => Menaquinol. Demethylmenaquinol + S-Adenosyl-L-methionine <=> Menaquinol + S-Adenosyl-L-homocysteine (R09736, EC 2.1.1.163). Catalysed by demethylmenaquinone methyltransferase / 2-methoxy-6-polyprenyl-1,4-benzoquinol methylase: D7I47_07455.

Further reactions
* 2-Methoxy-6-all-trans-polyprenyl-1,4-benzoquinol => 5-Methoxy-2-methyl-3-(all-trans-polyprenyl)benzene-1,4-diol. S-Adenosyl-L-methionine + 2-Methoxy-6-all-trans-polyprenyl-1,4-benzoquinol <=> S-Adenosyl-L-homocysteine + 5-Methoxy-2-methyl-3-(all-trans-polyprenyl)benzene-1,4-diol (R09737, EC 2.1.1.201). Catalysed by demethylmenaquinone methyltransferase / 2-methoxy-6-polyprenyl-1,4-benzoquinol methylase: D7I47_07455.
* Phylloquinone => Phylloquinol. Phylloquinone + NADH + H+ <=> Phylloquinol + NAD+ (R03816, EC 1.6.5.2). Catalysed by NAD(P)H dehydrogenase (quinone): D7I47_04590.
* Menaquinone => Menaquinol. Menaquinone + H+ + NADH <=> Menaquinol + NAD+ (R02964, EC 1.6.5.2). Catalysed by NAD(P)H dehydrogenase (quinone): D7I47_04590.
* 2-Polyprenyl-6-methoxy-1,4-benzoquinone + S-Adenosyl-L-methionine <=> 2-Polyprenyl-3-methyl-6-methoxy-1,4-benzoquinone + S-Adenosyl-L-homocysteine (R08774). Catalysed by demethylmenaquinone methyltransferase / 2-methoxy-6-polyprenyl-1,4-benzoquinol methylase: D7I47_07455.

Compounds on the reference map, across all species
L-Tyrosine; 4-Hydroxybenzoate; p-Coumaroyl-CoA; Chorismate; Geranyl diphosphate; Geranylgeranyl diphosphate; Ubiquinol; trans-Cinnamate; Homogentisate; 4-Coumarate; Menaquinone; Isochorismate; 3-(4-Hydroxyphenyl)pyruvate; Phylloquinone; alpha-Tocopherol; gamma-Tocopherol; 2-Succinylbenzoate; 4-Hydroxybenzoyl-CoA; 2-Succinylbenzoyl-CoA; Phylloquinol; 1,4-Dihydroxy-2-naphthoate; (R)-3-(4-Hydroxyphenyl)lactate; 4-(beta-D-Glucosyloxy)benzoate; all-trans-Nonaprenyl diphosphate; Phytyl diphosphate; 2-Polyprenylphenol; (1R,6R)-6-Hydroxy-2-succinylcyclohexa-2,4-diene-1-carboxylate; Menaquinol; all-trans-Polyprenyl diphosphate; 4-Hydroxy-3-polyprenylbenzoate; Vitamin K1 epoxide; Spirodilactone; Geranylhydroquinone; 2-Phytyl-1,4-naphthoquinone; delta-Tocopherol; beta-Tocopherol; alpha-Tocotrienol; beta-Tocotrienol; gamma-Tocotrienol; delta-Tocotrienol; 1,4-Dihydroxy-2-naphthoyl-CoA; 2-Methyl-6-phytylquinol; 2,3-Dimethyl-5-phytylquinol; 2-Succinyl-5-enolpyruvyl-6-hydroxy-3-cyclohexene-1-carboxylate; Plastoquinol-9; Futalosine; Dehypoxanthine futalosine; Cyclic dehypoxanthine futalosine; 1,4-Dihydroxy-6-naphthoate; Shikonin; 2-Polyprenyl-6-hydroxyphenol; 2-Polyprenyl-6-methoxyphenol; 3,4-Dihydroxy-5-polyprenylbenzoate; 3-Methoxy-4-hydroxy-5-polyprenylbenzoate; 2-Methyl-6-solanyl-1,4-benzoquinol; Geranyl-hydroxybenzoate; 3''-Hydroxy-geranylhydroquinone; Deoxyshikonin; Dihydroechinofuran; Dihydroshikonofuran; Demethylmenaquinol; 2-Methoxy-6-all-trans-polyprenyl-1,4-benzoquinol; 5-Methoxy-2-methyl-3-(all-trans-polyprenyl)benzene-1,4-diol; 2,3-Epoxymenaquinone; 6-Geranylgeranyl-2-methylbenzene-1,4-diol; 6-Geranylgeranyl-2,3-dimethylbenzene-1,4-diol; 3-[(1-Carboxyvinyl)oxy]benzoate; 6-Amino-6-deoxyfutalosine; Demethylphylloquinol; 3-Demethylubiquinol; 2-Carboxy-1,4-naphthoquinone

Related pathways
* Oxidative phosphorylation; Phenylalanine, tyrosine and tryptophan biosynthesis; Terpenoid backbone biosynthesis
